# Efferocytosis - Alcaligenes sp. NLF5-7
KEGG pathway alcn04148
Organism: Alcaligenes sp. NLF5-7 (Prokaryotes > Bacteria > Betaproteobacteria > Alcaligenes)
Genes are placed on KEGG's reference pathway by orthology. The organism may not use every step.
Only part of this genome's gene assignments is listed here.
Class: Cellular Processes > Transport and catabolism

## Genes
  petA (MID00_04765): ubiquinol-cytochrome c reductase iron-sulfur subunit [K00411; EC 7.1.1.8]
  petA (MID00_09335): ubiquinol-cytochrome c reductase iron-sulfur subunit [K00411; EC 7.1.1.8]
